Lipoprotein biosynthesis (signal peptide cleavage) in Actinomadura decatromicini

Class: Protein modification. Proteins placed by automatic annotation (unreviewed entries).

Other members. Genes: lspA (FXF68_19230, A0A5D3FHZ0)
